MapMan bin: Nucleotide metabolism > purines > extracellular ATP
Species: Brachypodium distachyon
Database: MapMan bin assignment (PLAZA 5.0)
Identifier: 6.1.6
Parent bin: Nucleotide metabolism > purines
Child terms with annotated genes: Nucleotide metabolism > purines > extracellular ATP > ATP exporter (ANT1) (1); Nucleotide metabolism > purines > extracellular ATP > apyrase (APY) (2); Nucleotide metabolism > purines > extracellular ATP > adenosine proton symporter (ENT3) (1); Nucleotide metabolism > purines > extracellular ATP > nucleoside hydrolase (NSH3) (2); Nucleotide metabolism > purines > extracellular ATP > adenine uptake transporter (AZG) (2)

Nucleotide metabolism > purines > extracellular ATP > ATP exporter (ANT1) (1):
- LOC100828081 (probable ADP,ATP carrier protein At5g56450)

Nucleotide metabolism > purines > extracellular ATP > apyrase (APY) (2):
- LOC100833921 (probable apyrase 6)
- LOC100838315 (probable apyrase 6)

Nucleotide metabolism > purines > extracellular ATP > adenosine proton symporter (ENT3) (1):
- LOC100846581 (equilibrative nucleotide transporter 3)

Nucleotide metabolism > purines > extracellular ATP > nucleoside hydrolase (NSH3) (2):
- LOC100844761 (uncharacterized LOC100844761)
- LOC100842948 (uncharacterized LOC100842948)

Nucleotide metabolism > purines > extracellular ATP > adenine uptake transporter (AZG) (2):
LOC100831081, LOC100838776
